UMP biosynthesis via de novo pathway in Polymorphospora rubra

Class: Pyrimidine metabolism. Proteins placed by automatic annotation (unreviewed entries).

Sub-pathway: (S)-dihydroorotate from bicarbonate
Step 1 of 3: carbamoyl-phosphate synthase (glutamine-hydrolyzing) (EC 6.3.5.5); glutaminase (EC 3.5.1.2). Genes: carA (Prubr_48990, A0A810N7W6)
  hydrogencarbonate + L-glutamine + 2 ATP + H2O = carbamoyl phosphate + L-glutamate + 2 ADP + phosphate + 2 H(+) [RHEA:18633]
  L-glutamine + H2O = L-glutamate + NH4(+) [RHEA:15889]
Step 1 of 3: carbamoyl-phosphate synthase (glutamine-hydrolyzing) (EC 6.3.5.5); carbamoyl-phosphate synthase (ammonia) (EC 6.3.4.16). Genes: carB (Prubr_49000, A0A810N6S2)
  hydrogencarbonate + L-glutamine + 2 ATP + H2O = carbamoyl phosphate + L-glutamate + 2 ADP + phosphate + 2 H(+) [RHEA:18633]
  hydrogencarbonate + NH4(+) + 2 ATP = carbamoyl phosphate + 2 ADP + phosphate + 2 H(+) [RHEA:18029]
Step 2 of 3: aspartate carbamoyltransferase (EC 2.1.3.2). Genes: pyrB (Prubr_48970, A0A810N3A6)
  carbamoyl phosphate + L-aspartate = N-carbamoyl-L-aspartate + phosphate + H(+) [RHEA:20013]
Step 3 of 3: dihydroorotase (EC 3.5.2.3). Genes: pyrC_1 (Prubr_48980, A0A810N3G4)
  (S)-dihydroorotate + H2O = N-carbamoyl-L-aspartate + H(+) [RHEA:24296]

Sub-pathway: orotate from (S)-dihydroorotate (quinone route)
Step 1 of 1: dihydroorotate dehydrogenase (quinone) (EC 1.3.5.2). Genes: pyrD (Prubr_49010, A0A810N4L4)
  (S)-dihydroorotate + a quinone = orotate + a quinol [RHEA:30187]

Sub-pathway: UMP from orotate
Step 1 of 2: orotate phosphoribosyltransferase (EC 2.4.2.10). Genes: pyrE_1 (Prubr_23710, A0A810MXR1), pyrE_2 (Prubr_68620, A0A810N7R2)
  orotidine 5'-phosphate + diphosphate = orotate + 5-phospho-alpha-D-ribose 1-diphosphate [RHEA:10380]
Step 2 of 2: orotidine-5'-phosphate decarboxylase (EC 4.1.1.23). Genes: pyrF (Prubr_49030, A0A810N347)
  orotidine 5'-phosphate + H(+) = UMP + CO2 [RHEA:11596]
